Thymidylate biosynthesis in Candidatus Steffania adelgidicola

Genome GCF_020541225.1 (Gammaproteobacteria); 4 of 7 orthologous groups present.

- Dcd, dCTP deaminase (COG0717; EC 3.5.4.13): GFK82_RS00140 (WP_226811311.1, 193 aa)
- Dut, dUTP pyrophosphatase (dUTPase) (COG0756; EC 3.6.1.23): GFK82_RS00860 (WP_226811049.1, 152 aa)
- ThyA, Thymidylate synthase (COG0207; EC 2.1.1.45): GFK82_RS01000 (WP_226811074.1, 264 aa)
- Tmk, Thymidylate kinase (COG0125; EC 2.7.4.9): GFK82_RS02045 (WP_226810289.1, 213 aa)
Not found in this genome: NrdD (COG1328), Dut2 (COG4508), ThyX (COG1351)
